Urea degradation in Yoonia vestfoldensis SKA53

Class: Nitrogen metabolism. Proteins placed by automatic annotation (unreviewed entries).

Sub-pathway: CO(2) and NH(3) from urea (urease route)
Step 1 of 1: urease (EC 3.5.1.5). Genes: ureA (SKA53_14871, A3V5C2), ureB (SKA53_14876, A3V5C3), ureC (SKA53_14881, A3V5C4)
  urea + 2 H2O + H(+) = hydrogencarbonate + 2 NH4(+) [RHEA:20557]
